One subsystem of EMBL GEMs Marinibacterium profundimaris 22II1 22F33, a genome-scale metabolic model of Marinibacterium profundimaris 22II1 22F33: 9 reactions and 15 genes.
The model file names no subsystems; reactions are grouped by the subsystem or pathway that their identifiers have in BiGG, VMH, KEGG or MetaCyc, so a group may be only a fragment of its pathway.

reaction | equation | compartment | EC | gene rule | PMID
Oxoglutarate dehydrogenase (dihydrolipoamide S-succinyltransferase) | Coenzyme A + S Succinyldihydrolipoamide → Succinyl-CoA + Dihydrolipoamide | cytosol | 2.3.1.61 | WP_088650052.1 | -
Succinyl-CoA synthetase (ADP-forming) | ATP + Coenzyme A + Succinate ⇌ ADP + Phosphate + Succinyl-CoA | cytosol | 6.2.1.5 | (WP_088648756.1 and WP_088648778.1) or (WP_088648777.1 and WP_088650049.1) or (WP_088648778.1 and WP_088650048.1) or (WP_088650048.1 and WP_088650049.1) | -
Fumarase | Fumarate + H2O ⇌ L-Malate | cytosol | 4.2.1.2 | WP_088652718.1 | -
Malate dehydrogenase | L-Malate + Nicotinamide adenine dinucleotide ⇌ H+ + Nicotinamide adenine dinucleotide - reduced + Oxaloacetate | cytosol | 1.1.1.37 | WP_088650046.1 or WP_088652547.1 | -
Citrate synthase | Acetyl-CoA + H2O + Oxaloacetate → Citrate + Coenzyme A + H+ | cytosol | 2.3.3.3 | WP_088649455.1 or WP_088651147.1 or WP_088652162.1 | -
Aconitase | Citrate ⇌ Isocitrate | cytosol | 4.2.1.3 | WP_088647845.1 | -
Aconitase (half-reaction B, Isocitrate hydro-lyase) | Cis-Aconitate + H2O ⇌ Isocitrate | cytosol | 4.2.1.3 | WP_088647845.1 | -
Isocitrate dehydrogenase (NADP) | Isocitrate + Nicotinamide adenine dinucleotide phosphate ⇌ 2-Oxoglutarate + CO2 + Nicotinamide adenine dinucleotide phosphate - reduced | cytosol | 1.1.1.42 | WP_088647965.1 or WP_088648332.1 | -
Aconitase (half-reaction A, Citrate hydro-lyase) | Citrate ⇌ Cis-Aconitate + H2O | cytosol | 4.2.1.3 | WP_088647845.1 | -

Subsystem: Citric Acid Cycle